# Purine metabolism - Allorhizobium ampelinum
KEGG pathway avi00230
Organism: Allorhizobium ampelinum (Prokaryotes > Bacteria > Alphaproteobacteria > Allorhizobium)
Genes are placed on KEGG's reference pathway by orthology. The organism may not use every step.
Class: Metabolism > Nucleotide metabolism

[De novo purine biosynthesis, PRPP + glutamine => IMP (module M00048, complete in this genome)]
(1) 5-Phospho-alpha-D-ribose 1-diphosphate + L-Glutamine => 5-Phosphoribosylamine. 5-Phosphoribosylamine + Diphosphate + L-Glutamate <=> L-Glutamine + 5-Phospho-alpha-D-ribose 1-diphosphate + H2O (R01072, EC 2.4.2.14). Catalysed by amidophosphoribosyltransferase: purF (Avi_1499).
(2) 5-Phosphoribosylamine => 5'-Phosphoribosylglycinamide. ATP + 5-Phosphoribosylamine + Glycine <=> ADP + Orthophosphate + 5'-Phosphoribosylglycinamide (R04144, EC 6.3.4.13). Catalysed by phosphoribosylamine---glycine ligase: purD (Avi_0960).
(3) 5'-Phosphoribosylglycinamide => 5'-Phosphoribosyl-N-formylglycinamide. 10-Formyltetrahydrofolate + 5'-Phosphoribosylglycinamide <=> Tetrahydrofolate + 5'-Phosphoribosyl-N-formylglycinamide (R04325, EC 2.1.2.2). Catalysed by phosphoribosylglycinamide formyltransferase 1: purN (Avi_1574).
(4) 5'-Phosphoribosyl-N-formylglycinamide => 2-(Formamido)-N1-(5'-phosphoribosyl)acetamidine. ATP + 5'-Phosphoribosyl-N-formylglycinamide + L-Glutamine + H2O <=> ADP + Orthophosphate + 2-(Formamido)-N1-(5'-phosphoribosyl)acetamidine + L-Glutamate (R04463, EC 6.3.5.3). Catalysed by phosphoribosylformylglycinamidine synthase subunit PurS: purS (Avi_1905); phosphoribosylformylglycinamidine synthase subunit PurQ / glutaminase: purQ (Avi_1902); phosphoribosylformylglycinamidine synthase subunit PurL: purL (Avi_1941).
(5) 2-(Formamido)-N1-(5'-phosphoribosyl)acetamidine => Aminoimidazole ribotide. ATP + 2-(Formamido)-N1-(5'-phosphoribosyl)acetamidine <=> ADP + Orthophosphate + Aminoimidazole ribotide (R04208, EC 6.3.3.1). Catalysed by phosphoribosylformylglycinamidine cyclo-ligase: garS (Avi_1575).
(6) Aminoimidazole ribotide => 5-Carboxyamino-1-(5-phospho-D-ribosyl)imidazole. ATP + Aminoimidazole ribotide + HCO3- <=> ADP + Orthophosphate + 5-Carboxyamino-1-(5-phospho-D-ribosyl)imidazole (R07404, EC 6.3.4.18). Catalysed by 5-(carboxyamino)imidazole ribonucleotide synthase: purK (Avi_3684).
(7) 5-Carboxyamino-1-(5-phospho-D-ribosyl)imidazole <=> 1-(5-Phospho-D-ribosyl)-5-amino-4-imidazolecarboxylate (R07405, EC 5.4.99.18). Catalysed by 5-(carboxyamino)imidazole ribonucleotide mutase: purE (Avi_3683).
(8) 1-(5-Phospho-D-ribosyl)-5-amino-4-imidazolecarboxylate <=> 1-(5'-Phosphoribosyl)-5-amino-4-(N-succinocarboxamide)-imidazole. ATP + 1-(5-Phospho-D-ribosyl)-5-amino-4-imidazolecarboxylate + L-Aspartate <=> ADP + Orthophosphate + 1-(5'-Phosphoribosyl)-5-amino-4-(N-succinocarboxamide)-imidazole (R04591, EC 6.3.2.6). Catalysed by phosphoribosylaminoimidazole-succinocarboxamide synthase: purC (Avi_6031), purC (Avi_1906).
(9) 1-(5'-Phosphoribosyl)-5-amino-4-(N-succinocarboxamide)-imidazole <=> 1-(5'-Phosphoribosyl)-5-amino-4-imidazolecarboxamide. 1-(5'-Phosphoribosyl)-5-amino-4-(N-succinocarboxamide)-imidazole <=> Fumarate + 1-(5'-Phosphoribosyl)-5-amino-4-imidazolecarboxamide (R04559, EC 4.3.2.2). Catalysed by adenylosuccinate lyase: purB (Avi_2417).
(10) 1-(5'-Phosphoribosyl)-5-amino-4-imidazolecarboxamide => 1-(5'-Phosphoribosyl)-5-formamido-4-imidazolecarboxamide. 10-Formyltetrahydrofolate + 1-(5'-Phosphoribosyl)-5-amino-4-imidazolecarboxamide <=> Tetrahydrofolate + 1-(5'-Phosphoribosyl)-5-formamido-4-imidazolecarboxamide (R04560, EC 2.1.2.3). Catalysed by phosphoribosylaminoimidazolecarboxamide formyltransferase / IMP cyclohydrolase: purH (Avi_4292).
(11) 1-(5'-Phosphoribosyl)-5-formamido-4-imidazolecarboxamide <=> IMP. IMP + H2O <=> 1-(5'-Phosphoribosyl)-5-formamido-4-imidazolecarboxamide (R01127, EC 3.5.4.10). Catalysed by phosphoribosylaminoimidazolecarboxamide formyltransferase / IMP cyclohydrolase: purH.

[Adenine ribonucleotide degradation, AMP => Urate (module M00958, complete in this genome)]
(1) AMP => IMP. Reaction R00181. No gene is listed for this step.
(2) IMP => Inosine. IMP + H2O <=> Inosine + Orthophosphate (R01126, EC 3.1.3.5). Catalysed by 5'/3'-nucleotidase: surE (Avi_2664); 5'-nucleotidase / UDP-sugar diphosphatase: Avi_3711.
(3) From the substrate of step 1: AMP => Adenosine. AMP + H2O <=> Adenosine + Orthophosphate (R00183, EC 3.1.3.5). Catalysed by 5'/3'-nucleotidase: surE; 5'-nucleotidase / UDP-sugar diphosphatase: Avi_3711.
(4) Adenosine => Inosine. Adenosine + H2O <=> Inosine + Ammonia (R01560, EC 3.5.4.4). Catalysed by adenosine deaminase: add (Avi_0230); purine-nucleoside/S-methyl-5'-thioadenosine phosphorylase / adenosine deaminase: Avi_3173.
(5) Inosine <=> Hypoxanthine. Inosine + Orthophosphate <=> Hypoxanthine + alpha-D-Ribose 1-phosphate (R01863, EC 2.4.2.1). Catalysed by purine-nucleoside phosphorylase: Avi_0263; purine-nucleoside/S-methyl-5'-thioadenosine phosphorylase / adenosine deaminase: Avi_3173.
(6) Hypoxanthine => Xanthine. Hypoxanthine + NAD+ + H2O <=> Xanthine + NADH + H+ (R01768, EC 1.17.1.4). Catalysed by xanthine dehydrogenase YagR molybdenum-binding subunit: Avi_5107, Avi_2456; xanthine dehydrogenase YagS FAD-binding subunit: Avi_5106, Avi_2457; xanthine dehydrogenase small subunit: xdhA (Avi_3320); xanthine dehydrogenase large subunit: xdhB (Avi_3321); xanthine dehydrogenase YagT iron-sulfur-binding subunit: Avi_2459, Avi_5103.
(7) Xanthine => Urate. Xanthine + NAD+ + H2O <=> Urate + NADH + H+ (R02103, EC 1.17.1.4). Catalysed by xanthine dehydrogenase YagR molybdenum-binding subunit: Avi_5107, Avi_2456; xanthine dehydrogenase YagS FAD-binding subunit: Avi_5106, Avi_2457; xanthine dehydrogenase small subunit: xdhA; xanthine dehydrogenase large subunit: xdhB; xanthine dehydrogenase YagT iron-sulfur-binding subunit: Avi_2459, Avi_5103.

[Guanine ribonucleotide biosynthesis, IMP => GDP,GTP (module M00050, complete in this genome)]
(1) IMP => Xanthosine 5'-phosphate. IMP + NAD+ + H2O <=> Xanthosine 5'-phosphate + NADH + H+ (R01130, EC 1.1.1.205). Catalysed by IMP dehydrogenase: guaB (Avi_5770).
(2) Xanthosine 5'-phosphate => GMP. ATP + Xanthosine 5'-phosphate + Ammonia <=> AMP + Diphosphate + GMP (R01230, EC 6.3.5.2). Catalysed by GMP synthase (glutamine-hydrolysing): guaA (Avi_0327), guaA (Avi_4150). Alternatively: ATP + Xanthosine 5'-phosphate + L-Glutamine + H2O <=> AMP + Diphosphate + GMP + L-Glutamate (R01231, EC 6.3.5.2). Catalysed by GMP synthase (glutamine-hydrolysing): guaA.
(3) GMP <=> GDP. ATP + GMP <=> ADP + GDP (R00332, EC 2.7.4.8). Catalysed by guanylate kinase: gmk (Avi_1535).
(4) GDP <=> GTP. ATP + GDP <=> ADP + GTP (R00330, EC 2.7.4.6). Catalysed by nucleoside-diphosphate kinase: ndk (Avi_1552).

[Adenine ribonucleotide biosynthesis, IMP => ADP,ATP (module M00049, complete in this genome)]
(1) IMP => N6-(1,2-Dicarboxyethyl)-AMP. GTP + IMP + L-Aspartate <=> GDP + Orthophosphate + N6-(1,2-Dicarboxyethyl)-AMP (R01135, EC 6.3.4.4). Catalysed by adenylosuccinate synthase: purA (Avi_7550), purA (Avi_3544).
(2) N6-(1,2-Dicarboxyethyl)-AMP => AMP. N6-(1,2-Dicarboxyethyl)-AMP <=> Fumarate + AMP (R01083, EC 4.3.2.2). Catalysed by adenylosuccinate lyase: purB.
(3) AMP <=> ADP. ATP + AMP <=> 2 ADP (R00127, EC 2.7.4.3). Catalysed by adenylate kinase: adk (Avi_1864).
(4) ADP <=> ATP. ATP + NDP <=> ADP + Nucleoside triphosphate (R00331, EC 2.7.4.6). Catalysed by nucleoside-diphosphate kinase: ndk.

[Deoxyribonucleotide biosynthesis, ADP/GDP/CDP/UDP => dATP/dGTP/dCTP/dUTP (module M00053, complete in this genome)]
(1) ADP => dADP. dADP + Thioredoxin disulfide + H2O <=> Thioredoxin + ADP (R02017, EC 1.17.4.1). Catalysed by ribonucleoside-diphosphate reductase alpha chain: nrdE (Avi_2599), Avi_7387; ribonucleoside-diphosphate reductase beta chain: nrdF (Avi_7388).
(2) dADP <=> dATP. ATP + dADP <=> ADP + dATP (R01137, EC 2.7.4.6). Catalysed by nucleoside-diphosphate kinase: ndk.
(3) New starting compound: GDP => dGDP. dGDP + Thioredoxin disulfide + H2O <=> GDP + Thioredoxin (R02019, EC 1.17.4.1). Catalysed by ribonucleoside-diphosphate reductase alpha chain: nrdE, Avi_7387; ribonucleoside-diphosphate reductase beta chain: nrdF.
(4) dGDP <=> dGTP. ATP + dGDP <=> ADP + dGTP (R01857, EC 2.7.4.6). Catalysed by nucleoside-diphosphate kinase: ndk.
(5) New starting compound: CDP => dCDP. dCDP + Thioredoxin disulfide + H2O <=> Thioredoxin + CDP (R02024, EC 1.17.4.1). Catalysed by ribonucleoside-diphosphate reductase alpha chain: nrdE, Avi_7387; ribonucleoside-diphosphate reductase beta chain: nrdF.
(6) dCDP => dCTP. ATP + dCDP <=> ADP + dCTP (R02326, EC 2.7.4.6). Catalysed by nucleoside-diphosphate kinase: ndk.
(7) New starting compound: UDP => dUDP. dUDP + Thioredoxin disulfide + H2O <=> Thioredoxin + UDP (R02018, EC 1.17.4.1). Catalysed by ribonucleoside-diphosphate reductase alpha chain: nrdE, Avi_7387; ribonucleoside-diphosphate reductase beta chain: nrdF.
(8) dUDP => dUTP. ATP + dUDP <=> ADP + dUTP (R02331, EC 2.7.4.6). Catalysed by nucleoside-diphosphate kinase: ndk.

[Guanine ribonucleotide degradation, GMP => Urate (module M00959, complete in this genome)]
(1) GMP => Guanosine. GMP + H2O <=> Guanosine + Orthophosphate (R01227, EC 3.1.3.5). Catalysed by 5'/3'-nucleotidase: surE; 5'-nucleotidase / UDP-sugar diphosphatase: Avi_3711.
(2) Guanosine <=> Guanine. Guanosine + Orthophosphate <=> Guanine + alpha-D-Ribose 1-phosphate (R02147, EC 2.4.2.1). Catalysed by purine-nucleoside phosphorylase: Avi_0263; purine-nucleoside/S-methyl-5'-thioadenosine phosphorylase / adenosine deaminase: Avi_3173.
(3) Guanine => Xanthine. Guanine + H2O <=> Xanthine + Ammonia (R01676, EC 3.5.4.3). Catalysed by guanine deaminase: guaD (Avi_3326), Avi_5414.
(4) Xanthine => Urate. Reaction R02103 (Avi_5107, Avi_2456, Avi_5106, Avi_2457, xdhA, xdhB, Avi_2459, Avi_5103), as in step 7 of module M00958.

[Purine degradation, xanthine => urea (module M00546, partly present)]
(1) Xanthine => Urate. Reaction R02103 (Avi_5107, Avi_2456, Avi_5106, Avi_2457, xdhA, xdhB, Avi_2459, Avi_5103), as in step 7 of module M00958.
(2) Urate => 5-Hydroxyisourate. Urate + NADH + H+ + Oxygen <=> 5-Hydroxyisourate + NAD+ + H2O (R09514, EC 1.14.13.113). Catalysed by FAD-dependent urate hydroxylase: Avi_5281.
(3) 5-Hydroxyisourate => 5-Hydroxy-2-oxo-4-ureido-2,5-dihydro-1H-imidazole-5-carboxylate. 5-Hydroxyisourate + H2O <=> 5-Hydroxy-2-oxo-4-ureido-2,5-dihydro-1H-imidazole-5-carboxylate (R06601, EC 3.5.2.17). Catalysed by 5-hydroxyisourate hydrolase: pucM (Avi_3340).
(4) 5-Hydroxy-2-oxo-4-ureido-2,5-dihydro-1H-imidazole-5-carboxylate => (S)-Allantoin. Reaction R06604. No gene is listed for this step.
(5) (S)-Allantoin <=> Allantoate. (S)-Allantoin + H2O <=> Allantoate (R02425, EC 3.5.2.5). Catalysed by allantoinase: Avi_7538; allantoinase: Avi_3355.
(6) Allantoate <=> Urea. Reaction R02422. No gene is listed for this step.

[Further reactions]
- D-Ribose 5-phosphate => 5-Phospho-alpha-D-ribose 1-diphosphate. ATP + D-Ribose 5-phosphate <=> AMP + 5-Phospho-alpha-D-ribose 1-diphosphate (R01049, EC 2.7.6.1). Catalysed by ribose-phosphate pyrophosphokinase: prsA (Avi_3177).
- 1-(5'-Phosphoribosyl)-5-amino-4-imidazolecarboxamide <=> 5-Amino-4-imidazolecarboxyamide. 1-(5'-Phosphoribosyl)-5-amino-4-imidazolecarboxamide + Diphosphate <=> 5-Amino-4-imidazolecarboxyamide + 5-Phospho-alpha-D-ribose 1-diphosphate (R04378, EC 2.4.2.7). Catalysed by adenine phosphoribosyltransferase: apt (Avi_3201).
- AMP => Adenine. AMP + H2O <=> Adenine + D-Ribose 5-phosphate (R00182, EC 3.2.2.4). Catalysed by AMP nucleosidase: amn (Avi_1414).
- Adenine => Hypoxanthine. Adenine + H2O <=> Hypoxanthine + Ammonia (R01244, EC 3.5.4.2). Catalysed by adenine deaminase: ade (Avi_3297), ade (Avi_5424).
- Hypoxanthine => IMP. IMP + Diphosphate <=> Hypoxanthine + 5-Phospho-alpha-D-ribose 1-diphosphate (R01132, EC 2.4.2.8). Catalysed by hypoxanthine phosphoribosyltransferase: hpt (Avi_4024).
- Adenine <=> Deoxyadenosine. Deoxyadenosine + Orthophosphate <=> Adenine + 2-Deoxy-D-ribose 1-phosphate (R02557, EC 2.4.2.1). Catalysed by purine-nucleoside phosphorylase: Avi_0263.
- dAMP <=> dADP. ATP + dAMP <=> ADP + dADP (R01547, EC 2.7.4.3). Catalysed by adenylate kinase: adk.
- dAMP <=> Deoxyadenosine. dAMP + H2O <=> Deoxyadenosine + Orthophosphate (R02088, EC 3.1.3.5, 3.1.3.89). Catalysed by 5'/3'-nucleotidase: surE; 5'-nucleotidase: Avi_1461, Avi_6152; 5'-nucleotidase / UDP-sugar diphosphatase: Avi_3711.
- Deoxyadenosine => Deoxyinosine. Deoxyadenosine + H2O <=> Deoxyinosine + Ammonia (R02556, EC 3.5.4.4). Catalysed by adenosine deaminase: add.
- Deoxyinosine <=> Hypoxanthine. Deoxyinosine + Orthophosphate <=> Hypoxanthine + 2-Deoxy-D-ribose 1-phosphate (R02748, EC 2.4.2.1). Catalysed by purine-nucleoside phosphorylase: Avi_0263.
- AMP <=> Adenine. AMP + Diphosphate <=> Adenine + 5-Phospho-alpha-D-ribose 1-diphosphate (R00190, EC 2.4.2.7). Catalysed by adenine phosphoribosyltransferase: apt.
- Adenosine <=> Adenine. Adenosine + Orthophosphate <=> Adenine + alpha-D-Ribose 1-phosphate (R01561, EC 2.4.2.1). Catalysed by purine-nucleoside phosphorylase: Avi_0263; purine-nucleoside/S-methyl-5'-thioadenosine phosphorylase / adenosine deaminase: Avi_3173.
- Xanthine => Xanthosine 5'-phosphate. Xanthosine 5'-phosphate + Diphosphate <=> Xanthine + 5-Phospho-alpha-D-ribose 1-diphosphate (R02142, EC 2.4.2.22, 2.4.2.8). Catalysed by hypoxanthine phosphoribosyltransferase: hpt; xanthine phosphoribosyltransferase: gpt (Avi_2602).
- Xanthosine 5'-phosphate => Xanthosine. Xanthosine 5'-phosphate + H2O <=> Xanthosine + Orthophosphate (R02719, EC 3.1.3.5). Catalysed by 5'/3'-nucleotidase: surE; 5'-nucleotidase / UDP-sugar diphosphatase: Avi_3711.
- Xanthosine <=> Xanthine. Xanthosine + Orthophosphate <=> Xanthine + alpha-D-Ribose 1-phosphate (R02297, EC 2.4.2.1). Catalysed by purine-nucleoside phosphorylase: Avi_0263.
- (S)-Allantoin <=> (R)(-)-Allantoin (R03925, EC 5.1.99.3). Catalysed by allantoin racemase: Avi_6274.
- (S)-Ureidoglycine => (S)-Ureidoglycolate. (S)-Ureidoglycine + H2O <=> (S)-Ureidoglycolate + Ammonia (R05554, EC 3.5.3.26). Catalysed by (S)-ureidoglycine aminohydrolase: Avi_5006.
- (S)-Ureidoglycolate <=> Urea + Glyoxylate. (S)-Ureidoglycolate <=> Glyoxylate + Urea (R00776, EC 4.3.2.3). Catalysed by ureidoglycolate lyase: allA (Avi_3341).
- Urea => HCO3- + Ammonia. Urea + 2 H2O <=> HCO3- + 2 Ammonia (R13420, EC 3.5.1.5). Catalysed by urease subunit alpha: ureC (Avi_3477); urease subunit beta: ureB (Avi_3482); urease subunit gamma: ureA (Avi_3485).
- Oxamate => Oxalate + Ammonia. Oxamate + H2O <=> Oxalate + Ammonia (R11617, EC 3.5.1.126). Catalysed by oxamate amidohydrolase: ggt (Avi_2100).
- ATP => AMP. ATP + H2O <=> AMP + Diphosphate (R00087, EC 3.6.1.9). Catalysed by nucleoside triphosphate diphosphatase: mazG (Avi_2144).
- ATP => 3',5'-Cyclic AMP. ATP <=> 3',5'-Cyclic AMP + Diphosphate (R00089, EC 4.6.1.1). Catalysed by adenylate cyclase: cyaA (Avi_5605), cyaA (Avi_5604), Avi_9841.
- Guanine => GMP. GMP + Diphosphate <=> Guanine + 5-Phospho-alpha-D-ribose 1-diphosphate (R01229, EC 2.4.2.22, 2.4.2.8). Catalysed by hypoxanthine phosphoribosyltransferase: hpt; xanthine phosphoribosyltransferase: gpt.
- dGTP => dGMP. dGTP + H2O <=> dGMP + Diphosphate (R01855, EC 3.6.1.-). Catalysed by XTP/dITP diphosphohydrolase: rdgB (Avi_0395).
- dGMP <=> Deoxyguanosine. dGMP + H2O <=> Deoxyguanosine + Orthophosphate (R01968, EC 3.1.3.5, 3.1.3.89). Catalysed by 5'/3'-nucleotidase: surE; 5'-nucleotidase: Avi_1461, Avi_6152; 5'-nucleotidase / UDP-sugar diphosphatase: Avi_3711.
- dGMP <=> dGDP. ATP + dGMP <=> ADP + dGDP (R02090, EC 2.7.4.8). Catalysed by guanylate kinase: gmk.
- N6-Succino-2-amino-2'-deoxyadenylate => dZMP. N6-Succino-2-amino-2'-deoxyadenylate <=> dZMP + Fumarate (R12851, EC 4.3.2.2). Catalysed by adenylosuccinate lyase: purB.
- dZMP => dZDP. dZMP + ATP <=> dZDP + ADP (R12852, EC 2.7.4.8). Catalysed by guanylate kinase: gmk.
- dZDP => dZTP. dZDP + ATP <=> dZTP + ADP (R12853, EC 2.7.4.6). Catalysed by nucleoside-diphosphate kinase: ndk.
- Deoxyguanosine <=> Guanine. Deoxyguanosine + Orthophosphate <=> Guanine + 2-Deoxy-D-ribose 1-phosphate (R01969, EC 2.4.2.1). Catalysed by purine-nucleoside phosphorylase: Avi_0263.
- dGTP => Deoxyguanosine. dGTP + H2O <=> Deoxyguanosine + Triphosphate (R01856, EC 3.1.5.1). Catalysed by dGTPase: dgt (Avi_2676).
- GTP => GMP. GTP + H2O <=> GMP + Diphosphate (R00426, EC 3.6.1.9). Catalysed by nucleoside triphosphate diphosphatase: mazG.
- GTP => Guanosine 3'-diphosphate 5'-triphosphate. ATP + GTP <=> AMP + Guanosine 3'-diphosphate 5'-triphosphate (R00429, EC 2.7.6.5). Catalysed by GTP diphosphokinase / guanosine-3',5'-bis(diphosphate) 3'-diphosphatase: Avi_1443.
- Guanosine 3'-diphosphate 5'-triphosphate <=> Guanosine 3',5'-bis(diphosphate). Guanosine 3'-diphosphate 5'-triphosphate + H2O <=> Guanosine 3',5'-bis(diphosphate) + Orthophosphate (R03409, EC 3.6.1.11, 3.6.1.40). Catalysed by exopolyphosphatase / guanosine-5'-triphosphate,3'-diphosphate pyrophosphatase: ppx (Avi_0888), ppx (Avi_1582).
- Guanosine 3',5'-bis(diphosphate) <=> GDP. Guanosine 3',5'-bis(diphosphate) + H2O <=> GDP + Diphosphate (R00336, EC 3.1.7.2). Catalysed by GTP diphosphokinase / guanosine-3',5'-bis(diphosphate) 3'-diphosphatase: Avi_1443.
- GTP => 3',5'-Cyclic GMP. GTP <=> 3',5'-Cyclic GMP + Diphosphate (R00434, EC 4.6.1.1). Catalysed by adenylate cyclase: cyaA, Avi_9841.
- IDP <=> ITP. ATP + IDP <=> ADP + ITP (R00722, EC 2.7.4.6). Catalysed by nucleoside-diphosphate kinase: ndk.
- ITP => IMP. ITP + H2O <=> IMP + Diphosphate (R00720, EC 3.6.1.66). Catalysed by XTP/dITP diphosphohydrolase: rdgB; nucleoside triphosphate diphosphatase: mazG.
- alpha-D-Ribose 1-phosphate <=> D-Ribose 5-phosphate (R01057, EC 5.4.2.2, 5.4.2.7). Catalysed by phosphoglucomutase: pgm (Avi_3763); phosphopentomutase: deoB (Avi_0229).
- XTP => Xanthosine 5'-phosphate. XTP + H2O <=> Xanthosine 5'-phosphate + Diphosphate (R02720, EC 3.6.1.66). Catalysed by XTP/dITP diphosphohydrolase: rdgB.
- dIDP <=> dITP. ATP + dIDP <=> ADP + dITP (R03530, EC 2.7.4.6). Catalysed by nucleoside-diphosphate kinase: ndk.
- dITP => 2'-Deoxyinosine 5'-phosphate. dITP + H2O <=> 2'-Deoxyinosine 5'-phosphate + Diphosphate (R03531, EC 3.6.1.66). Catalysed by XTP/dITP diphosphohydrolase: rdgB.
- 2',3'-Cyclic AMP => 3'-AMP. 2',3'-Cyclic AMP + H2O <=> 3'-AMP (R03537, EC 3.1.4.16). Catalysed by 2',3'-cyclic-nucleotide 2'-phosphodiesterase / 3'-nucleotidase: cpdB (Avi_2492); 2',3'-cyclic-nucleotide 2'-phosphodiesterase: Avi_3650.
- 3'-AMP => Adenosine. 3'-AMP + H2O <=> Adenosine + Orthophosphate (R01562, EC 3.1.3.6). Catalysed by 2',3'-cyclic-nucleotide 2'-phosphodiesterase / 3'-nucleotidase: cpdB; 5'/3'-nucleotidase: surE.
- 2',3'-Cyclic GMP => Guanosine 3'-phosphate. 2',3'-Cyclic GMP + H2O <=> Guanosine 3'-phosphate (R05135, EC 3.1.4.16). Catalysed by 2',3'-cyclic-nucleotide 2'-phosphodiesterase / 3'-nucleotidase: cpdB; 2',3'-cyclic-nucleotide 2'-phosphodiesterase: Avi_3650.
- Guanosine 3'-phosphate => Guanosine. Guanosine 3'-phosphate + H2O <=> Guanosine + Orthophosphate (R02148, EC 3.1.3.6). Catalysed by 2',3'-cyclic-nucleotide 2'-phosphodiesterase / 3'-nucleotidase: cpdB; 5'/3'-nucleotidase: surE.
- Sulfate => Adenylyl sulfate. ATP + Sulfate <=> Diphosphate + Adenylyl sulfate (R00529, EC 2.7.7.4). Catalysed by bifunctional enzyme CysN/CysC: cysN (Avi_9629); sulfate adenylyltransferase subunit 1: cysN (Avi_1122); sulfate adenylyltransferase subunit 2: cysD (Avi_1120), Avi_9630.
- Adenylyl sulfate => 3'-Phosphoadenylyl sulfate. ATP + Adenylyl sulfate <=> ADP + 3'-Phosphoadenylyl sulfate (R00509, EC 2.7.1.25). Catalysed by adenylylsulfate kinase: Avi_3519; bifunctional enzyme CysN/CysC: cysN.

[Modules complete in this genome]
- De novo purine biosynthesis, PRPP + glutamine => IMP (M00048)
- Adenine ribonucleotide biosynthesis, IMP => ADP,ATP (M00049)
- Guanine ribonucleotide biosynthesis, IMP => GDP,GTP (M00050)
- Deoxyribonucleotide biosynthesis, ADP/GDP/CDP/UDP => dATP/dGTP/dCTP/dUTP (M00053)
- PRPP biosynthesis, ribose-5P => PRPP (M00005)
- Guanine ribonucleotide degradation, GMP => Urate (M00959)
- Adenine ribonucleotide degradation, AMP => Urate (M00958)
